Heme synthesis in Megasphaera paucivorans DSM 16981
Subsystem of AGORA2 Megasphaera paucivorans DSM 16981, a genome-scale metabolic model of Megasphaera paucivorans DSM 16981, version 2.01. It holds 5 reactions and 5 genes.
Reactions are grouped by the subsystem they have in other AGORA2 strains.

1. Coproporphyrinogen Oxidase (O2 Required) (CPPPGO), EC 1.3.3.3
   Coproporphyrinogen III + 2 H+ + O2 → 2 CO2 + 2 H2O + Protoporphyrinogen IX  (cytoplasm)
   Genes: BLR11_RS07050
   Rhea 18260; KEGG R03220; MetaNetX MNXR96880

2. glutamate-1-semialdehyde aminotransferase (G1SAT), EC 5.4.3.8
   L-Glutamate 1-semialdehyde ⇌ 5-Amino-4-oxopentanoate  (cytoplasm)
   Genes: BLR11_RS11320
   MetaNetX MNXR2422

3. Porphobilinogen Synthase (PPBNGS), EC 4.2.1.24
   2 5-Amino-4-oxopentanoate → 2 H2O + H+ + Porphobilinogen  (cytoplasm)
   Genes: BLR11_RS11325
   Rhea 24067; KEGG R00036; MetaNetX MNXR103095

4. Hydroxymethylbilane Synthase (HMBS), EC 2.5.1.61, 4.3.1.8
   H2O + 4 Porphobilinogen → Hydroxymethylbilane + 4 Ammonium  (cytoplasm)
   Genes: BLR11_RS11335
   Rhea 13188; KEGG R00084; MetaNetX MNXR100658

5. Uroporphyrinogen-Iii Synthase (UPP3S), EC 4.2.1.75
   Hydroxymethylbilane → H2O + Uroporphyrinogen III  (cytoplasm)
   Genes: BLR11_RS11330
   KEGG R03165; MetaNetX MNXR105139